Propanoate metabolism - Acidianus hospitalis
KEGG pathway aho00640
Organism: Acidianus hospitalis (Prokaryotes > Archaea > Thermoproteota > Acidianus)
Projected from a reference pathway through KEGG orthologs, so not all of it need apply to this organism.
Class: Metabolism > Carbohydrate metabolism

Propanoyl-CoA metabolism, propanoyl-CoA => succinyl-CoA (module M00741, complete in this genome)
Step 1: Propanoyl-CoA => (S)-Methylmalonyl-CoA. ATP + Propanoyl-CoA + HCO3- <=> ADP + Orthophosphate + (S)-Methylmalonyl-CoA (R01859, EC 6.4.1.3). Catalysed by acetyl-CoA/propionyl-CoA carboxylase: Ahos_2119; acetyl-CoA/propionyl-CoA carboxylase: Ahos_2117; biotin carboxyl carrier protein: Ahos_2118.
Step 2: (S)-Methylmalonyl-CoA <=> (R)-Methylmalonyl-CoA. (R)-Methylmalonyl-CoA <=> (S)-Methylmalonyl-CoA (R02765, EC 5.1.99.1). Catalysed by methylmalonyl-CoA/ethylmalonyl-CoA epimerase: Ahos_2217.
Step 3: (R)-Methylmalonyl-CoA <=> Succinyl-CoA (R00833, EC 5.4.99.2). Catalysed by methylmalonyl-CoA mutase, N-terminal domain: Ahos_2216; methylmalonyl-CoA mutase, C-terminal domain: Ahos_0509.

Further reactions
* Propanoyl-CoA <=> Propionyladenylate. Propionyladenylate + CoA <=> AMP + Propanoyl-CoA (R00926, EC 6.2.1.1). Catalysed by acetyl-CoA synthetase: Ahos_1005.
* Propionyladenylate <=> Propanoate. ATP + Propanoate <=> Diphosphate + Propionyladenylate (R01354, EC 6.2.1.1). Catalysed by acetyl-CoA synthetase: Ahos_1005.
* Propanoate <=> Propanoyl-CoA. ATP + Propanoate + CoA <=> ADP + Orthophosphate + Propanoyl-CoA (R00920, EC 6.2.1.13). Catalysed by acetate---CoA ligase (ADP-forming): Ahos_2063.
* Propanoyl-CoA => 2-Oxobutanoate. 2 Oxidized ferredoxin + 2-Oxobutanoate + CoA <=> 2 Reduced ferredoxin + Propanoyl-CoA + CO2 + 2 H+ (R01199, EC 1.2.7.1). Catalysed by pyruvate ferredoxin oxidoreductase alpha subunit: Ahos_1950; pyruvate ferredoxin oxidoreductase beta subunit: Ahos_1949; pyruvate ferredoxin oxidoreductase delta subunit: Ahos_1951; pyruvate ferredoxin oxidoreductase gamma subunit: Ahos_1952.
* Enzyme N6-(dihydrolipoyl)lysine => Enzyme N6-(lipoyl)lysine. Enzyme N6-(dihydrolipoyl)lysine + NAD+ <=> Enzyme N6-(lipoyl)lysine + NADH + H+ (R07618, EC 1.8.1.4). Catalysed by dihydrolipoyl dehydrogenase: Ahos_0087, Ahos_1122, Ahos_0541, Ahos_1700.
* Acetyl-CoA => Malonyl-CoA. ATP + Acetyl-CoA + HCO3- <=> ADP + Orthophosphate + Malonyl-CoA (R00742, EC 6.4.1.2). Catalysed by acetyl-CoA/propionyl-CoA carboxylase: Ahos_2119; acetyl-CoA/propionyl-CoA carboxylase: Ahos_2117; biotin carboxyl carrier protein: Ahos_2118.
* Succinate <=> Succinyl-CoA. ATP + Succinate + CoA <=> ADP + Orthophosphate + Succinyl-CoA (R00405, EC 6.2.1.5). Catalysed by succinyl-CoA synthetase alpha subunit: Ahos_1485; succinyl-CoA synthetase beta subunit: Ahos_1484.

Modules complete in this genome
* Propanoyl-CoA metabolism, propanoyl-CoA => succinyl-CoA (M00741)
